Riboflavin biosynthesis in Halogeometricum limi

Class: Cofactor biosynthesis. Proteins placed by automatic annotation (unreviewed entries).

Sub-pathway: 2-hydroxy-3-oxobutyl phosphate from D-ribulose 5-phosphate
Step 1 of 1: 3,4-dihydroxy-2-butanone-4-phosphate synthase (EC 4.1.99.12). Genes: SAMN04488124_0485 (A0A1I6FXH5)
  D-ribulose 5-phosphate = (2S)-2-hydroxy-3-oxobutyl phosphate + formate + H(+) [RHEA:18457]

Sub-pathway: riboflavin from 2-hydroxy-3-oxobutyl phosphate and 5-amino-6-(D-ribitylamino)uracil
Step 1 of 2: 6,7-dimethyl-8-ribityllumazine synthase (EC 2.5.1.78). Genes: ribH (SAMN04488124_1474, A0A1I6GSC2)
  (2S)-2-hydroxy-3-oxobutyl phosphate + 5-amino-6-(D-ribitylamino)uracil = 6,7-dimethyl-8-(1-D-ribityl)lumazine + phosphate + 2 H2O + H(+) [RHEA:26152]

Not placed at a step:
Member: 2,5-diamino-6-(ribosylamino)-4(3H)-pyrimidinone 5'-phosphate reductase (EC 1.1.1.302). Genes: SAMN04488124_1200 (A0A1I6GKS9)
  2,5-diamino-6-(1-D-ribitylamino)pyrimidin-4(3H)-one 5'-phosphate + NAD(+) = 2,5-diamino-6-(1-D-ribosylamino)pyrimidin-4(3H)-one 5'-phosphate + NADH + H(+) [RHEA:27274]
  2,5-diamino-6-(1-D-ribitylamino)pyrimidin-4(3H)-one 5'-phosphate + NADP(+) = 2,5-diamino-6-(1-D-ribosylamino)pyrimidin-4(3H)-one 5'-phosphate + NADPH + H(+) [RHEA:27278]
